LPS lipid A biosynthesis in Flavisolibacter ginsenosidimutans

Class: Bacterial outer membrane biogenesis. Proteins placed by automatic annotation (unreviewed entries).

Member: UDP-3-O-(3-hydroxymyristoyl)glucosamine N-acyltransferase (EC 2.3.1.191). Genes: lpxD (FSB75_18740, A0A5B8UMG8)
  a UDP-3-O-[(3R)-3-hydroxyacyl]-alpha-D-glucosamine + a (3R)-hydroxyacyl-[ACP] = a UDP-2-N,3-O-bis[(3R)-3-hydroxyacyl]-alpha-D-glucosamine + holo-[ACP] + H(+) [RHEA:53836]
